One subsystem of EMBL GEMs Clostridium homopropionicum DSM 5847, a genome-scale metabolic model of Clostridium homopropionicum DSM 5847: 61 reactions and 57 genes.
The model file names no subsystems; reactions are grouped by the subsystem or pathway that their identifiers have in BiGG, VMH, KEGG or MetaCyc, so a group may be only a fragment of its pathway.

- H2O + 2-Hydroxyhepta-2-4-dienedioate -> 2,4-Dihydroxyhept-2-enedioate in the cytosol. 2hh24dd hydratase, no gene assigned.
- 2,4-Dihydroxyhept-2-enedioate -> Pyruvate + Succinic semialdehyde in the cytosol. 2,4-dihydroxyhept-2-ene-1,7-dioic acid aldolase (EC 4.1.2.52), encoded by WP_052221351.1.
- Acetoacetate + Acetyl-CoA -> Acetoacetyl-CoA + Acetate in the cytosol. Acetyl-CoA:acetoacetyl-CoA transferase (EC 2.8.3.8), encoded by WP_052220842.1 and WP_082204371.1.
- N-Acetylneuraminate -> N-Acetyl-D-mannosamine + Pyruvate in the cytosol. N-Acetylneuraminate lyase (EC 4.1.3.3), no gene assigned.
- N-Acetyl-D-mannosamine + ATP -> N-Acetyl-D-mannosamine 6-phosphate + ADP + H+ in the cytosol. N-acetyl-D-mannosamine kinase (EC 2.7.1.60), encoded by WP_052220899.1.
- N-Acetyl-D-mannosamine 6-phosphate <-> N-Acetyl-D-glucosamine 6-phosphate in the cytosol. N-acetylmannosamine 6-phosphate epimerase (EC 5.1.3.9), no gene assigned.
- Methanol + NAD+ <-> Formaldehyde + H+ + NADH in the cytosol. Alcohol dehydrogenase (methanol) (EC 1.1.1.244), no gene assigned.
- D-Glyceraldehyde + H+ + NADH <-> Glycerol + NAD+ in the cytosol. Alcohol dehydrogenase (glycerol) (EC 1.1.1.72), encoded by WP_052222796.1 or (WP_052220009.1 and WP_052221336.1).
- Glycerol + NAD+ -> Dihydroxyacetone + H+ + NADH in the cytosol. Glycerol dehydrogenase (EC 1.1.1.6), encoded by WP_052221405.1.
- ATP + Glycerol -> ADP + Glycerol 3-phosphate + H+ in the cytosol. Glycerol kinase (EC 2.7.1.30), encoded by WP_052222857.1.
- Glycerol 3-phosphate + NADP+ <-> Dihydroxyacetone phosphate + H+ + NADPH in the cytosol. Glycerol-3-phosphate dehydrogenase (NADP) (EC 1.1.1.94), encoded by WP_052220679.1.
- Dihydroxyacetone phosphate + H2O -> Dihydroxyacetone + Phosphate in the cytosol. Alkaline phosphatase (EC 3.1.3.2), encoded by WP_052221366.1.
- D-Tagatose 1,6-biphosphate <-> Dihydroxyacetone phosphate + Glyceraldehyde 3-phosphate in the cytosol. Tagatose-bisphosphate aldolase (EC 4.1.2.40), no gene assigned.
- Glycerol 3-phosphate + H2O -> Glycerol + Phosphate in the cytosol. Glycerol-3-phosphatase (EC 3.1.3.21), encoded by WP_052220519.1.
- NAD+ + Butanol <-> Butanal + H+ + NADH in the cytosol. Alcohol dehydrogenase (butanol) (EC 1.1.1, 1.1.1.-), encoded by WP_052221908.1 or WP_052222796.1.
- Allantoate + 2 H+ + 2 H2O -> CO2 + 2 Ammonium + (-)-Ureidoglycolate in the cytosol. Allantoate amidohydrolase (EC 3.5.3.9), no gene assigned.
- D Arabinose <-> D-Ribulose in the cytosol. L-fucose isomerase (EC 5.3.1.3), encoded by WP_052220090.1.
- Acetyl-CoA + Butyrate (n-C4:0) -> Acetate + Butanoyl-CoA in the cytosol. Acetyl-CoA:butyrate-CoA transferase (EC 2.8.3.8), encoded by (WP_052220842.1 and WP_082204371.1) or (WP_052222586.1 and WP_082204371.1).
- H2O + Cyclic diguanosine monophosphate -> H+ + 5-Phosphoguanylyl(3->5)guanosine in the cytosol. 3,5-cyclic-nucleotide phosphodiesterase, encoded by WP_052219734.1 or WP_052220606.1 or WP_052220671.1 or WP_052220918.1 or WP_052220965.1 or WP_052221659.1 or WP_052221695.1 or WP_052221743.1 or WP_052222000.1 or WP_052222678.1 or WP_052222865.1 or WP_052222958.1 or WP_082204328.1.
- H2O + Sucrose 6-phosphate -> D-Fructose + D-Glucose 6-phosphate in the cytosol. Beta-fructofuranosidase (EC 3.2.1.26), no gene assigned.
- ATP + D-Fructose -> ADP + D-Fructose 6-phosphate + H+ in the cytosol. Hexokinase (D-fructose:ATP) (EC 2.7.1.4), no gene assigned.
- D-Mannose 6-phosphate <-> D-Fructose 6-phosphate in the cytosol. Mannose-6-phosphate isomerase (EC 5.3.1.8), encoded by WP_052219742.1 or WP_052220301.1.
- D-Glucose 1-phosphate <-> D-Glucose 6-phosphate in the cytosol. Phosphoglucomutase (EC 5.4.2.5), encoded by WP_052220469.1.
- Formyl-CoA + Oxalate <-> Formate + Oxalyl-CoA in the cytosol. Formyl-CoA Transferase (EC 2.8.3.16), encoded by WP_082204457.1.
- ATP + D-Fructose 1-phosphate -> ADP + D-Fructose 1,6-bisphosphate + H+ in the cytosol. Fructose-1-phosphate kinase (EC 2.7.1.56), encoded by WP_052222982.1.
- D-Glucarate -> 5-Dehydro-4-deoxy-D-glucarate + H2O in the cytosol. Glucarate dehydratase (EC 4.2.1.40), no gene assigned.
- 5-Dehydro-4-deoxy-D-glucarate -> 2-Hydroxy-3-oxopropanoate + Pyruvate in the cytosol. 5-dehydro-4-deoxyglucarate aldolase (EC 4.1.2.20), encoded by WP_052221351.1.
- 2-Hydroxy-3-oxopropanoate + H+ + NADH <-> (R)-Glycerate + NAD+ in the cytosol. Tartronate semialdehyde reductase (EC 1.1.1.60), no gene assigned.
- Galactitol 1-phosphate + NAD+ <-> H+ + NADH + D-Tagatose 6-phosphate in the cytosol. Galactitol-1-phosphate dehydrogenase (EC 1.1.1.251, 1.1.1.), no gene assigned.
- ATP + D-Tagatose 6-phosphate -> ADP + H+ + D-Tagatose 1,6-biphosphate in the cytosol. Phosphofructokinase (EC 2.7.1.56), encoded by WP_052221237.1.
- H+ + Hydroxypyruvate + NADH -> (R)-Glycerate + NAD+ in the cytosol. Hydroxypyruvate reductase (NADH) (EC 1.1.1.81), encoded by WP_052222361.1 or WP_052222920.1.
- Acetyl-CoA + Hexanoate (n-C6:0) -> Acetate + Hexanoyl-CoA (n-C6:0CoA) in the cytosol. Acetyl-CoA:hexanoate-CoA transferase (EC 2.8.3.8), encoded by (WP_052220842.1 and WP_082204371.1) or (WP_052222586.1 and WP_082204371.1).
- Myo-Inositol + NADP+ <-> H+ + NADPH + 2-Inosose in the cytosol. Ketoinositol reductase, encoded by WP_052221775.1.
- H+ + L-Lactaldehyde + NADH <-> (S)-Propane-1,2-diol + NAD+ in the cytosol. Lacaldehyde reductase (S-propane-1,2-diol forming) (EC 1.1.1.77), encoded by WP_052221082.1.
- 2-Oxobutanoate + CoA -> Formate + Propanoyl-CoA in the cytosol. 2-Oxobutanoate formate lyase (EC 2.3.1.54), encoded by WP_052222576.1 and WP_052222577.1.
- 2-Oxobutanoate + CoA + Ferredoxin (oxidized form 4:2) <-> CO2 + H+ + Propanoyl-CoA + Ferredoxin (reduced form 4:2) in the cytosol. Pyruvate synthase, no gene assigned.
- 4-Methyl-2-oxopentanoate + CoA + Ferredoxin (oxidized form 4:2) <-> CO2 + H+ + Isovaleryl-CoA + Ferredoxin (reduced form 4:2) in the cytosol. 4-methyl-2-oxopentaoate dehydrogenase (ferredoxin), no gene assigned.
- Succinyl-CoA + 3-Methylbutanoic acid <-> Succinate + Isovaleryl-CoA in the cytosol. 3-oxoacid CoA-transferase (Succinyl-CoA: 3-methylbutanoate), encoded by WP_052222918.1.
- Phosphate + Propanoyl-CoA -> CoA + Propanoyl phosphate in the cytosol. Phosphate acetyltransferase (EC 2.3.1.8), encoded by WP_052220708.1.
- ADP + Propanoyl phosphate <-> ATP + Propionate (n-C3:0) in the cytosol. Propionate kinase (EC 2.7.2.15), encoded by WP_052220709.1 or WP_052221136.1.
- ATP + CoA + Propionate (n-C3:0) -> ADP + Phosphate + Propanoyl-CoA in the cytosol. Acetate-CoA ligase (ADP-forming) (EC 6.2.1.13), no gene assigned.
- ATP + CoA + Phenylacetic acid -> AMP + Phenylacetyl-CoA + Diphosphate in the cytosol. Phenylacetate-CoA ligase (EC 6.2.1.30), encoded by WP_052222425.1 or WP_052222774.1.
- 2-Phosphoglycolate + H2O -> Glycolate + Phosphate in the cytosol. Phosphoglycolate phosphatase (EC 3.1.3.18), encoded by WP_052220536.1 or WP_082204446.1.
- D-Mannose 1-phosphate <-> D-Mannose 6-phosphate in the cytosol. Phosphomannomutase (EC 5.4.2.8), encoded by WP_052221021.1.
- H2O + D-Mannose 6-phosphate -> D-Mannose + Phosphate in the cytosol. Mannose 6-phosphate phosphatase, encoded by WP_052220519.1.
- ATP + D-Mannose -> ADP + H+ + D-Mannose 6-phosphate in the cytosol. Hexokinase (D-mannose:ATP) (EC 2.7.1.7), no gene assigned.
- Alpha-D-Ribose 1-phosphate <-> Alpha-D-Ribose 5-phosphate in the cytosol. Phosphopentomutase (EC 5.4.2, 5.4.2.2, 5.4.2.7), encoded by WP_052220372.1.
- H2O + Alpha-D-Ribose 5-phosphate -> Phosphate + D-Ribose in the cytosol. Ribose 5-phosphate phosphatase, encoded by WP_052220519.1.
- ATP + D-Ribose -> ADP + H+ + Alpha-D-Ribose 5-phosphate in the cytosol. Ribokinase (EC 2.7.1.15), no gene assigned.
- 2-Deoxy-D-ribose 1-phosphate <-> 2-Deoxy-D-ribose 5-phosphate in the cytosol. Phosphopentomutase 2 (deoxyribose) (EC 5.4.2.7), encoded by WP_052220372.1.
- 2-Deoxy-D-ribose 5-phosphate -> Acetaldehyde + Glyceraldehyde 3-phosphate in the cytosol. Deoxyribose-phosphate aldolase (EC 4.1.2.4), encoded by WP_052220373.1.
- UDPglucose <-> UDPgalactose in the cytosol. UDPglucose 4-epimerase (EC 5.1.3.2), encoded by WP_052220300.1 or WP_052220406.1 or WP_052221008.1 or WP_052221683.1 or WP_082204339.1.
- Maltose + Maltotriose -> D-Glucose + Maltotetraose in the cytosol. Amylomaltase (maltotriose) (EC 2.4.1.25), encoded by WP_052222904.1.
- Maltose + Maltotetraose -> D-Glucose + Maltopentaose in the cytosol. Amylomaltase (maltotetraose) (EC 2.4.1.25), encoded by WP_052222904.1.
- Maltose + Maltopentaose -> D-Glucose + Maltohexaose in the cytosol. Amylomaltase (maltopentaose) (EC 2.4.1.25), encoded by WP_052222904.1.
- Maltose + Maltohexaose -> D-Glucose + Maltoheptaose in the cytosol. Amylomaltase (maltohexaose) (EC 2.4.1.25), encoded by WP_052222904.1.
- Maltoheptaose + Phosphate <-> D-Glucose 1-phosphate + Maltohexaose in the cytosol. Maltodextrin phosphorylase (maltoheptaose) (EC 2.4.1.1), no gene assigned.
- Maltohexaose + Phosphate <-> D-Glucose 1-phosphate + Maltopentaose in the cytosol. Maltodextrin phosphorylase (maltohexaose) (EC 2.4.1.1), no gene assigned.
- Maltopentaose -> Maltotriosyltrehalose in the cytosol. Maltooligosyltrehalose synthase (maltopentaose), no gene assigned.
- H2O + Maltotriosyltrehalose -> Maltotriose + Trehalose in the cytosol. Maltooligosyltrehalose trehalohydrolase (maltotriosyltrehalose), no gene assigned.
- Trehalose <-> Maltose in the cytosol. Maltose trehalose isomerase (EC 5.4.99.16), no gene assigned.

Subsystem: Alternate Carbon Metabolism